L-cysteine biosynthesis in Tichodroma muraria

Class: Amino-acid biosynthesis. Proteins placed by automatic annotation (unreviewed entries).

Sub-pathway: L-cysteine from L-homocysteine and L-serine
Step 1 of 2: cystathionine beta-synthase (EC 4.2.1.22). Genes: Cbs_4 (TICMUR_R09749, A0A850ZBA1)
  L-homocysteine + L-serine = L,L-cystathionine + H2O [RHEA:10112]
Step 2 of 2: cystathionine gamma-lyase (EC 4.4.1.1); homocysteine desulfhydrase (EC 4.4.1.2). Genes: Cth_1 (TICMUR_R01354, A0A850Z6L5)
  L,L-cystathionine + H2O = 2-oxobutanoate + L-cysteine + NH4(+) [RHEA:14005]
  L-homocysteine + H2O = 2-oxobutanoate + hydrogen sulfide + NH4(+) + H(+) [RHEA:14501]
  L-cysteine + H2O = hydrogen sulfide + pyruvate + NH4(+) + H(+) [RHEA:24931]
  L-homoserine = 2-oxobutanoate + NH4(+) [RHEA:24923]
  L-selenocystathionine + H2O = L-selenocysteine + 2-oxobutanoate + NH4(+) [RHEA:31151]
Step 2 of 2: cystathionine gamma-lyase (EC 4.4.1.1); homocysteine desulfhydrase (EC 4.4.1.2). Genes: Cth_0 (TICMUR_R12234, A0A850ZG84)
  L,L-cystathionine + H2O = 2-oxobutanoate + L-cysteine + NH4(+) [RHEA:14005]
  L-homoserine = 2-oxobutanoate + NH4(+) [RHEA:24923]
  L-homocysteine + H2O = 2-oxobutanoate + hydrogen sulfide + NH4(+) + H(+) [RHEA:14501]
  L-cysteine + H2O = hydrogen sulfide + pyruvate + NH4(+) + H(+) [RHEA:24931]
  L-selenocystathionine + H2O = L-selenocysteine + 2-oxobutanoate + NH4(+) [RHEA:31151]
